Glutathione metabolism in Kushneria phosphatilytica

Class: Sulfur metabolism. Proteins placed by automatic annotation (unreviewed entries).

Member: gamma-glutamyltransferase (EC 2.3.2.2); glutathione gamma-glutamate hydrolase (EC 3.4.19.13). Genes: ggt (FY550_10475, A0A5C1A049)
  an N-terminal (5-L-glutamyl)-[peptide] + an alpha-amino acid = 5-L-glutamyl amino acid + an N-terminal L-alpha-aminoacyl-[peptide] [RHEA:23904]
  an S-substituted glutathione + H2O = an S-substituted L-cysteinylglycine + L-glutamate [RHEA:59468]
  glutathione + H2O = L-cysteinylglycine + L-glutamate [RHEA:28807]
